One subsystem of Chlorella Ohadii GEM (fayazsoleymani/c_ohadii_GEM), a genome-scale metabolic model of Chlorella ohadii: 3 reactions and 1 gene.
The model file names no subsystems; reactions are grouped by the subsystem or pathway that their identifiers have in BiGG, VMH, KEGG or MetaCyc, so a group may be only a fragment of its pathway.

1. paraxanthine oxidase
   paraxanthine [cytoplasm] + oxygen [cytoplasm] + H2O [cytoplasm] + 5.81334e-06 prot_KAI7843886.1 [0] -> 1,7-dimethylurate [cytoplasm] + hydrogen peroxide [cytoplasm]
   Genes: KAI7844612.1

2. theobromine oxidase
   theobromine [cytoplasm] + oxygen [cytoplasm] + H2O [cytoplasm] + 5.98899e-06 prot_KAI7843886.1 [0] -> 3,7-dimethylurate [cytoplasm] + hydrogen peroxide [cytoplasm]
   Genes: KAI7844612.1

3. 7-methylxanthine oxidase
   7-methylxanthine [cytoplasm] + oxygen [cytoplasm] + H2O [cytoplasm] + 5.98899e-06 prot_KAI7843886.1 [0] -> 7-methylurate [cytoplasm] + hydrogen peroxide [cytoplasm]
   Genes: KAI7844612.1

Subsystem: caffeine degradation IV (bacteria, via demethylation and oxidation)